S-adenosylmethioninamine biosynthesis in Paenibacillus lentus

Class: Amine and polyamine biosynthesis. Proteins placed by automatic annotation (unreviewed entries).

Sub-pathway: S-adenosylmethioninamine from S-adenosyl-L-methionine
Step 1 of 1: adenosylmethionine decarboxylase (EC 4.1.1.50). Genes: speH (EIM92_10110, A0A3Q8SB38), speD (EIM92_20505, A0A3S8RZ91)
  S-adenosyl-L-methionine + H(+) = S-adenosyl 3-(methylsulfanyl)propylamine + CO2 [RHEA:15981]
